A KEGG organism pathway
Organism: Amycolatopsis thermalba (Prokaryotes > Bacteria > Actinomycetota > Amycolatopsis)
Projected from a reference pathway through KEGG orthologs, so not all of it need apply to this organism.
Only part of this genome's gene assignments is listed here.

Reaction sequence 1 (genes listed for only part of it):
Step 1: Acetyl-CoA + Oxaloacetate <=> Citrate. Citrate + CoA <=> Acetyl-CoA + H2O + Oxaloacetate (R00351, EC 2.3.3.1). Catalysed by citrate synthase: L1857_09030.
Step 2: Citrate <=> cis-Aconitate. Reaction R01325.
Step 3: cis-Aconitate <=> Isocitrate. Reaction R01900.
Step 4: Isocitrate => Glyoxylate. Isocitrate <=> Succinate + Glyoxylate (R00479, EC 4.1.3.1). Catalysed by isocitrate/methylisocitrate lyase: aceA (L1857_09845).
Step 5: Acetyl-CoA + Glyoxylate <=> (S)-Malate. (S)-Malate + CoA <=> Acetyl-CoA + H2O + Glyoxylate (R00472, EC 2.3.3.9). Catalysed by malate synthase: aceB (L1857_09850), aceB (L1857_10605).
Step 6: (S)-Malate <=> Oxaloacetate. Reaction R00342.

Reaction sequence 2 (genes listed for only part of it):
Step 1: Propanoyl-CoA => (S)-Methylmalonyl-CoA. Reaction R01859.
Step 2: (S)-Methylmalonyl-CoA => (R)-Methylmalonyl-CoA. (R)-Methylmalonyl-CoA <=> (S)-Methylmalonyl-CoA (R02765, EC 5.1.99.1). Catalysed by methylmalonyl-CoA/ethylmalonyl-CoA epimerase: mce (L1857_30630).
Step 3: (R)-Methylmalonyl-CoA <=> Succinyl-CoA (R00833, EC 5.4.99.2). Catalysed by methylmalonyl-CoA mutase: L1857_06810, scpA (L1857_06815).

Further reactions:
- Acetyl-CoA => Acetoacetyl-CoA. 2 Acetyl-CoA <=> CoA + Acetoacetyl-CoA (R00238, EC 2.3.1.9). Catalysed by acetyl-CoA C-acetyltransferase: L1857_01705, L1857_08825, L1857_18010, L1857_19135, L1857_25375, L1857_26840, L1857_26855, L1857_30625, L1857_31515, L1857_32455.
- (2S)-Ethylmalonyl-CoA <=> (2R)-Ethylmalonyl-CoA (R09979, EC 5.1.99.1). Catalysed by methylmalonyl-CoA/ethylmalonyl-CoA epimerase: mce.
- (2R)-Ethylmalonyl-CoA <=> (2S)-Methylsuccinyl-CoA (R09292, EC 5.4.99.63). Catalysed by ethylmalonyl-CoA mutase: L1857_09475.
- 2-Phosphoglycolate => Glycolate. 2-Phosphoglycolate + H2O <=> Glycolate + Orthophosphate (R01334, EC 3.1.3.18). Catalysed by phosphoglycolate phosphatase: L1857_33920.
- Glycolate + Oxygen <=> Glyoxylate + Hydrogen peroxide (R00475, EC 1.1.3.15). Catalysed by glycolate dehydrogenase FAD-linked subunit: L1857_04420, L1857_31500.
- Glycine => Ammonia. Glycine + Tetrahydrofolate + NAD+ <=> 5,10-Methylenetetrahydrofolate + Ammonia + CO2 + NADH + H+ (R01221, EC 1.4.1.27). Catalysed by glycine cleavage system P protein (glycine dehydrogenase): gcvP (L1857_29825); dihydrolipoyl dehydrogenase: lpdA (L1857_28575), lpdA (L1857_29660); glycine cleavage system T protein (aminomethyltransferase): gcvT (L1857_29820); glycine cleavage system H protein: gcvH (L1857_17890).
- Glyoxylate => 2-Hydroxy-3-oxopropanoate. 2 Glyoxylate <=> 2-Hydroxy-3-oxopropanoate + CO2 (R00013, EC 4.1.1.47). Catalysed by tartronate-semialdehyde synthase: gcl (L1857_22225).
- 2-Oxoglutarate + Glyoxylate => 2-Hydroxy-3-oxoadipate. 2-Hydroxy-3-oxoadipate + CO2 <=> 2-Oxoglutarate + Glyoxylate (R00474, EC 2.2.1.5). Catalysed by multifunctional 2-oxoglutarate metabolism enzyme: L1857_31725.
- Glycolate => Glyoxylate. Glycolate + Acceptor <=> Glyoxylate + Reduced acceptor (R00476, EC 1.1.99.14). Catalysed by glycolate dehydrogenase FAD-linked subunit: L1857_04420, L1857_31500.
- L-Glutamate => L-Glutamine. ATP + L-Glutamate + Ammonia <=> ADP + Orthophosphate + L-Glutamine (R00253, EC 6.3.1.2). Catalysed by glutamine synthetase: glnA (L1857_08075), L1857_26695.
- Hydroxypyruvate <=> 2-Hydroxy-3-oxopropanoate (R01394, EC 5.3.1.22). Catalysed by hydroxypyruvate isomerase: L1857_24870.
- 4-Hydroxy-2-oxoglutarate <=> Pyruvate + Glyoxylate (R00470, EC 4.1.3.42). Catalysed by 2-dehydro-3-deoxyphosphogluconate aldolase / (4S)-4-hydroxy-2-oxoglutarate aldolase: L1857_09640, eda (L1857_16940), eda (L1857_27855), L1857_30875.
- N-Formylderivatives => Formate. 10-Formyltetrahydrofolate + H2O <=> Formate + Tetrahydrofolate (R00944, EC 3.5.1.10). Catalysed by formyltetrahydrofolate deformylase: purU (L1857_04670), purU (L1857_25555).

The pathway described above: Glyoxylate and dicarboxylate metabolism - Amycolatopsis thermalba
KEGG pathway athm00630
Class: Metabolism > Carbohydrate metabolism

Modules complete in this genome:
- Glyoxylate cycle (M00012)
- Glycine cleavage system (M00621)
